L-tryptophan degradation via kynurenine pathway in Aspergillus fischeri NRRL 181

Class: Amino-acid degradation. Proteins placed by automatic annotation (unreviewed entries).

Sub-pathway: L-kynurenine from L-tryptophan
Step 2 of 2: arylformamidase (EC 3.5.1.9). Genes: NFIA_015660 (A1D380)
  N-formyl-L-kynurenine + H2O = L-kynurenine + formate + H(+) [RHEA:13009]
